A KEGG organism pathway
Organism: Janibacter sp. YB324 (Prokaryotes > Bacteria > Actinomycetota > Janibacter)
The steps and any description are KEGG's general ones. This genome's genes are matched to them by orthology.
Only part of this genome's gene assignments is listed here.

## Reaction sequence 1
Step 1: 3-Phospho-D-glycerate => 3-Phosphonooxypyruvate. 3-Phospho-D-glycerate + NAD+ <=> 3-Phosphonooxypyruvate + NADH + H+ (R01513, EC 1.1.1.95). Catalysed by D-3-phosphoglycerate dehydrogenase / 2-oxoglutarate reductase: serA (H7A72_12315).
Step 2: 3-Phosphonooxypyruvate => O-Phospho-L-serine. O-Phospho-L-serine + 2-Oxoglutarate <=> 3-Phosphonooxypyruvate + L-Glutamate (R04173, EC 2.6.1.52). Catalysed by phosphoserine aminotransferase: H7A72_01935.
Step 3: O-Phospho-L-serine => L-Serine. O-Phospho-L-serine + H2O <=> L-Serine + Orthophosphate (R00582, EC 3.1.3.3). Catalysed by phosphoserine phosphatase: serB (H7A72_08280).

## Further reactions
  Glycine => L-Serine. 5,10-Methylenetetrahydrofolate + Glycine + H2O <=> Tetrahydrofolate + L-Serine (R00945, EC 2.1.2.1). Catalysed by glycine hydroxymethyltransferase: H7A72_04180.
  2-Phospho-D-glycerate <=> Phosphoenolpyruvate. 2-Phospho-D-glycerate <=> Phosphoenolpyruvate + H2O (R00658, EC 4.2.1.11). Catalysed by enolase 1/2/3: eno (H7A72_12620).
  Oxaloacetate => (S)-Malate. (S)-Malate + NAD+ <=> Oxaloacetate + NADH + H+ (R00342, EC 1.1.1.37). Catalysed by malate dehydrogenase: H7A72_12015.
  L-Malyl-CoA => Glyoxylate. L-Malyl-CoA <=> Acetyl-CoA + Glyoxylate (R00473, EC 4.1.3.24). Catalysed by malyl-CoA/(S)-citramalyl-CoA lyase: H7A72_03525.
  Acetate <=> Acetyl-CoA. ATP + Acetate + CoA <=> AMP + Diphosphate + Acetyl-CoA (R00235, EC 6.2.1.1). Catalysed by acetyl-CoA synthetase: acs (H7A72_13505).
  (2S)-Lactyl-2-diphospho-5'-guanosine + 7,8-Didemethyl-8-hydroxy-5-deazariboflavin => Coenzyme F420-0. 7,8-Didemethyl-8-hydroxy-5-deazariboflavin + (2S)-Lactyl-2-diphospho-5'-guanosine <=> Coenzyme F420-0 + GMP (R09398, EC 2.7.8.28). Catalysed by LPPG:FO 2-phospho-L-lactate transferase: H7A72_11415.
  (2R)-3-Sulfolactate => 3-Sulfopyruvate. (2R)-3-Sulfolactate + NAD+ <=> 3-Sulfopyruvate + NADH + H+ (R07136, EC 1.1.1.37). Catalysed by malate dehydrogenase: H7A72_12015.
  Glycerone phosphate <=> D-Fructose 1,6-bisphosphate. D-Fructose 1,6-bisphosphate <=> Glycerone phosphate + D-Glyceraldehyde 3-phosphate (R01068, EC 4.1.2.13). Catalysed by fructose-bisphosphate aldolase, class II: fbaA (H7A72_01095).
  D-Fructose 1,6-bisphosphate => D-Fructose 6-phosphate. D-Fructose 1,6-bisphosphate + H2O <=> D-Fructose 6-phosphate + Orthophosphate (R00762, EC 3.1.3.11). Catalysed by fructose-1,6-bisphosphatase II: glpX (H7A72_03095).
  L-Serine => 5,10-Methylenetetrahydromethanopterin. L-Serine + 5,6,7,8-Tetrahydromethanopterin <=> 5,10-Methylenetetrahydromethanopterin + Glycine + H2O (R09099, EC 2.1.2.1). Catalysed by glycine hydroxymethyltransferase: H7A72_04180.
  2-Phospho-D-glycerate <=> 3-Phospho-D-glycerate (R01518, EC 5.4.2.11). Catalysed by 2,3-bisphosphoglycerate-dependent phosphoglycerate mutase: H7A72_01510.
  Enolpyruvoyl-2-diphospho-5'-guanosine + 7,8-Didemethyl-8-hydroxy-5-deazariboflavin => Dehydro coenzyme F420-0. Enolpyruvoyl-2-diphospho-5'-guanosine + 7,8-Didemethyl-8-hydroxy-5-deazariboflavin <=> GMP + Dehydro coenzyme F420-0 (R12648, EC 2.7.8.28). Catalysed by LPPG:FO 2-phospho-L-lactate transferase: H7A72_11415.
  Formate => CO2. Formate + NAD+ <=> H+ + CO2 + NADH (R00519, EC 1.17.1.9). Catalysed by formate dehydrogenase major subunit: H7A72_15350.
  Formaldehyde => Formate. Formaldehyde + NAD+ + H2O <=> Formate + NADH + H+ (R00604, EC 1.2.1.46). Catalysed by glutathione-independent formaldehyde dehydrogenase: H7A72_15825.
  Formaldehyde => Formate + Methanol. 2 Formaldehyde + H2O <=> Formate + Methanol (R00614, EC 1.2.98.1). Catalysed by formaldehyde dismutase / methanol dehydrogenase: mdo (H7A72_14585).

This pathway is Methane metabolism - Janibacter sp. YB324.
KEGG pathway jay00680
Class: Metabolism > Energy metabolism

## Modules complete in this genome
  Serine biosynthesis, glycerate-3P => serine (M00020)
